Organism: Cytobacillus dafuensis. Proteins placed by automatic annotation (unreviewed entries).

Sub-pathway: D-glyceraldehyde 3-phosphate and glycerone phosphate from D-glucose
Step 2 of 4: glucose-6-phosphate isomerase (EC 5.3.1.9). Genes: pgi (FSZ17_18790, A0A5B8Z7K8)
  alpha-D-glucose 6-phosphate = beta-D-fructose 6-phosphate [RHEA:11816]
Step 3 of 4: 6-phosphofructokinase (EC 2.7.1.11). Genes: pfkA (FSZ17_17465, A0A5B8ZBP4)
  beta-D-fructose 6-phosphate + ATP = beta-D-fructose 1,6-bisphosphate + ADP + H(+) [RHEA:16109]

Sub-pathway: D-glyceraldehyde 3-phosphate from glycerone phosphate
Step 1 of 1: triose-phosphate isomerase (EC 5.3.1.1). Genes: tpiA (FSZ17_20865, A0A5B8Z8S6)
  D-glyceraldehyde 3-phosphate = dihydroxyacetone phosphate [RHEA:18585]

Sub-pathway: pyruvate from D-glyceraldehyde 3-phosphate
Step 2 of 5: phosphoglycerate kinase (EC 2.7.2.3). Genes: pgk (FSZ17_20870, A0A5B8ZDE0)
  (2R)-3-phosphoglycerate + ATP = (2R)-3-phospho-glyceroyl phosphate + ADP [RHEA:14801]
Step 3 of 5: phosphoglycerate mutase (2,3-diphosphoglycerate-dependent) (EC 5.4.2.11); phosphoglycerate mutase (2,3-diphosphoglycerate-independent) (EC 5.4.2.12). Genes: gpmI (FSZ17_20860, A0A5B8Z977)
  (2R)-2-phosphoglycerate = (2R)-3-phosphoglycerate [RHEA:15901]
Step 4 of 5: phosphopyruvate hydratase (EC 4.2.1.11). Genes: eno (FSZ17_20855, A0A5B8ZB46)
  (2R)-2-phosphoglycerate = phosphoenolpyruvate + H2O [RHEA:10164]
Step 5 of 5: pyruvate kinase (EC 2.7.1.40). Genes: FSZ17_11770 (A0A5B8Z432), pyk (FSZ17_17460, A0A5B8Z722)
  pyruvate + ATP = phosphoenolpyruvate + ADP + H(+) [RHEA:18157]

Pathway: glycolysis (carbohydrate degradation) in Cytobacillus dafuensis.
